Organism: Natrinema J7-2, genome GCF_000281695.1 (Euryarchaeota); 3 of 4 orthologous groups of one pathway present.

- SerA, Phosphoglycerate dehydrogenase (COG0111; EC 1.1.1.95): NJ7G_RS02360 (WP_014862961.1, 528 aa), NJ7G_RS03285 (WP_014863129.1, 323 aa), NJ7G_RS12140 (WP_049888319.1, 309 aa)
  (2R)-3-phosphoglycerate + NAD(+) = 3-phosphooxypyruvate + NADH + H(+)
- SerB, Phosphoserine phosphatase (COG0560; EC 3.1.3.3): NJ7G_RS02380 (WP_049888476.1, 214 aa)
  (1) O-phospho-L-serine + H2O = L-serine + phosphate. (2) O-phospho-D-serine + H2O = D-serine + phosphate
- GlyA, Glycine/serine hydroxymethyltransferase (COG0112; EC 2.1.2.1): NJ7G_RS14295 (WP_014865181.1, 417 aa)
  (6R)-5,10-methylene-5,6,7,8-tetrahydrofolate + glycine + H2O = (6S)-5,6,7,8-tetrahydrofolate + L-serine
Not found in this genome: SerC (COG1932)

Pathway or system: Serine biosynthesis.
